One subsystem of EMBL GEMs Tateyamaria omphalii DOK1 4, a genome-scale metabolic model of Tateyamaria omphalii DOK1 4: 10 reactions and 5 genes.
The model file names no subsystems; reactions are grouped by the subsystem or pathway that their identifiers have in BiGG, VMH, KEGG or MetaCyc, so a group may be only a fragment of its pathway.

reaction | equation | compartment | EC | gene rule | PMID
Aldehyde dehydrogenase  propanal  NAD | H2O + NAD+ + Propanal -> 2 H+ + NADH + Propionate (n-C3:0) | cytosol | - | WP_076630676.1 | -
Aldehyde dehydrogenase  aminoacetaldehyde  NAD | H2O + NAD+ + Aminoacetaldehyde -> Glycine + H+ + NADH | cytosol | - | WP_076630676.1 | -
Aldehyde dehydrogenase  hexanal  NAD | H2O + NAD+ + Hexanal -> 2 H+ + Hexanoate (n-C6:0) + NADH | cytosol | 1.2.1.3, 1.2.1.36, 1.2.1.48 | WP_076630676.1 | -
Galactarate dehydratase | D Galactarate -> H2O + 5 Dehydro 4 deoxy D glucarate | cytosol | 4.2.1.42 | WP_076629359.1 | -
5 dehydro 4 deoxyglucarate aldolase | 5 Dehydro 4 deoxy D glucarate -> Pyruvate + 2 Hydroxy 3 oxopropanoate | cytosol | 4.1.2.20 | - | -
2 hydroxy 3 oxopropionate reductase  NAD | (R)-Glycerate + NAD+ <-> H+ + NADH + 2 Hydroxy 3 oxopropanoate | cytosol | 1.1.1, 1.1.1.60 | WP_076627443.1 | -
Inositol catabolic reactions  lumped | ATP + 2-Inosose -> ADP + Dihydroxyacetone phosphate + 2 H+ + Malonate semialdehyde | cytosol | - | - | -
Methyl cis aconitase | 2-Methylcitrate <-> Methylisocitrate | cytosol | - | - | -
Maltodextrin glucosidase  dextrin | 2 H2O + Dextrin -> 2 D-Glucose | cytosol | - | WP_076626196.1 | -
Tartrate decarboxylase | H+ + L-tartrate -> CO2 + (R)-Glycerate | cytosol | 4.1.1.73 | WP_076628293.1 | -

Genes: WP_076630676.1, WP_076629359.1, WP_076627443.1, WP_076626196.1, WP_076628293.1

Subsystem: Carbohydrates and related molecules